2,3-cis-flavanols biosynthesis

Organism: Zea mays Ms71
Source: MaizeGDB_E2P2_Ms71 E2P2 pathway table (computationally predicted pathway/genome database)

Reactions in order:
1. (-)-epigallocatechin + 2 NADP+ => delphinidin + 2 NADPH + 3 H+ (EC 1.3.1.77; RXN-9723)
   no enzyme is linked to this step in the database
2. (-)-epiafzelechin + 2 NADP+ => 3 H+ + pelargonidin + 2 NADPH (EC 1.3.1.77; RXN-9724)
   no enzyme is linked to this step in the database
3. (-)-epicatechin + 2 NADP+ => cyanidin + 2 NADPH + 3 H+ (EC 1.3.1.77; RXN-9725)
   enzyme: anthocyanidin reductase [(2R,3R)-flavan-3-ol-forming], encoded by Zm00035ab339980

Genes (1): Zm00035ab339980

Identifier: PWY-6035
Synonyms: 2,3-cis-flavan-3-ols biosynthesis
Pathway class: Flavonol Biosynthesis; Metabolic Clusters
Linked pathways: pelargonidin -> anthocyanin biosynthesis; cyanidin -> anthocyanin biosynthesis
Evidence in the reference record: experimental
References: PMID 12532018

Summary (from the reference record of this pathway):
Flavonoids are highly diverse class of plant plant polyphenols (with about 9000 compounds have been identified so far [PMID 16137727] that impart much of the color and flavor of fruits and vegetables. They exhibit a wide range of biological functions in higher plants such as UV protection, flower coloration, and antimicrobial a activity [PMID 11130659]. They also exhibit antioxidant and anticancer properties [PMID 12224601] [PMID 18645020]. The flavan-3-ol also referred to as flavanols represent a classs of flavonoids. They are the building blocks of condensed tannins. They exhibit numerous potentially beneficial medicinal properties. They show antioxidant and free radical scavenging [PMID 14733505], anticarcinogenic [PMID 11448533] and cardioprotective properties. It has recently been shown that epicatechin present in dark chocolate has potential to promote cardiovascular health in humans Flavan-3-ols exist in two sterioisofoms namely 2,3-trans-flavan-3-ols and 2,3-cis-flavan-3-ols. Anthocyanidin reductase converts anthocyanidins to their corresponding 2,3-cis-flavan-3-ols.
